D-Glutamine and D-glutamate metabolism in Arsenicicoccus cauae
Subsystem of 2663847.3 (emmamglass/ProbioticsAndWomensHealth), a genome-scale metabolic model of Arsenicicoccus cauae. It holds 3 reactions and 5 genes.
The model file names no subsystems; reactions are grouped by the subsystem or pathway that their identifiers have in BiGG, VMH, KEGG or MetaCyc, so a group may be only a fragment of its pathway.
The model names genes by KEGG entries, such as ars:ADJ73_09440. These are probably homologs, not this organism's own genes.

reaction | equation | compartment | EC | gene rule | PMID
Glutamate Racemase | L-Glutamate ⇌ D-Glutamate | cytosol | 5.1.1.3 | ars:ADJ73_09440 | -
UDP-N-acetylmuramoyl-L-alanine:D-glutamate ligase(ADP-forming) | UDP-N-acetylmuramoyl-L-alanine + D-Glutamate + ATP → UDP-N-acetylmuramoyl-L-alanyl-D-glutamate + ADP + Phosphate + H+ | cytosol | 6.3.2.9 | tvr:TVD_02170 or ars:ADJ73_10660 | -
UDP-N-acetylmuramate:L-alanine ligase (ADP-forming) | UDP-MurNAc + ATP + L-Alanine → ADP + Phosphate + H+ + UDP-N-acetylmuramoyl-L-alanine | cytosol | 6.3.2.8 | ndk:I601_2734 or ars:ADJ73_10675 | -

Genes: tvr:TVD_02170, ars:ADJ73_10660, ars:ADJ73_09440, ndk:I601_2734, ars:ADJ73_10675